Organism: Eudyptes chrysocome. Proteins placed by automatic annotation (unreviewed entries).

Sub-pathway: L-cysteine from L-homocysteine and L-serine
Step 2 of 2: cystathionine gamma-lyase (EC 4.4.1.1); homocysteine desulfhydrase (EC 4.4.1.2). Genes: Cth (FQV12_0008899, A0A8J4NRE1)
  L,L-cystathionine + H2O = 2-oxobutanoate + L-cysteine + NH4(+) [RHEA:14005]
  L-homoserine = 2-oxobutanoate + NH4(+) [RHEA:24923]
  L-cysteine + H2O = hydrogen sulfide + pyruvate + NH4(+) + H(+) [RHEA:24931]
  L-homocysteine + H2O = 2-oxobutanoate + hydrogen sulfide + NH4(+) + H(+) [RHEA:14501]
  L-selenocystathionine + H2O = L-selenocysteine + 2-oxobutanoate + NH4(+) [RHEA:31151]

Pathway: L-cysteine biosynthesis (amino-acid biosynthesis) in Eudyptes chrysocome.
